flavonol biosynthesis

Organism: Sphagnum fallax
Source: SfallaxCyc enzyme list, placed on PMN pathways by enzyme name (computationally predicted pathway/genome database)

Identifier: PWY-3101
Pathway class: Flavonol Biosynthesis
Linked pathways: (+)-dihydrokaempferol -> syringetin biosynthesis -> flavonoid biosynthesis
Evidence in the reference record: experimental
References: PMID 20357139

Summary (from the reference record of this pathway):
3 major flavonoids have been described from leaves of greenhouse grown Arabidopsis (ecotype Ws): (1) kaempferol-3-O-gentiobioside-7-rhamnoside, (2) kampferol 3-O-β-D-glucopyranoside-7-O-α-L-rhamnopyranoside and (3) kaempferol 3-O-α-L-rhamnopyranoside-7-O-α-L-rhmnopyranoside. The exact sequence of reactions is not known; here, one of the possibilities is given [PMID 10514319]. In seeds, quercetin is the primary flavonol and kaempferol is the main flavonol in whole flowers, discussed in [PMID 9112784].

Reactions in order:
1. (+)-dihydrokaempferol + NADPH + dioxygen => (+)-taxifolin + NADP+ + H2O (EC 1.14.13.21; RXN-525)
   enzyme: flavonoid 3'-monooxygenase, encoded by Sphfalx06G044600, Sphfalx13G007100, Sphfalx13G007200, Sphfalx13G018900, Sphfalx13G019100, Sphfalx13G019200, Sphfalx13G035400, Sphfalx13G116200, Sphfalx01G081600, Sphfalx14G005000, Sphfalx14G022200, Sphfalx14G048600, Sphfalx07G036300, Sphfalx07G043000, Sphfalx15G003400, Sphfalx15G003900, Sphfalx15G004600, Sphfalx15G004900, Sphfalx15G005100, Sphfalx07G050400, Sphfalx07G055600, Sphfalx01G149500, Sphfalx01G149600, Sphfalx15G054500, Sphfalx16G006600, Sphfalx16G063200, Sphfalx08G004200, Sphfalx16G063300, Sphfalx16G063500, Sphfalx08G022800, Sphfalx08G023000, Sphfalx08G037300, Sphfalx02G104000, Sphfalx02G168000, Sphfalx02G182300, Sphfalx02G208500, Sphfalx09G063300, Sphfalx10G047300, Sphfalx03G142700, Sphfalx17G103600, Sphfalx18G002000, Sphfalx11G024000, Sphfalx18G104300, Sphfalx19G018400, Sphfalx19G052100, Sphfalx19G055400, Sphfalx19G056300, Sphfalx19G057600, Sphfalx12G031300, Sphfalx12G055100, Sphfalx12G055400
2. (+)-taxifolin + dioxygen + NADPH + H+ => (+)-dihydromyricetin + NADP+ + H2O (EC 1.14.13; RXN-13718)
   no enzyme is linked to this step in the database
3. (+)-dihydrokaempferol + 2 dioxygen + 2 NADPH + H+ => (+)-dihydromyricetin + 2 NADP+ + 2 H2O (EC 1.14.13.88; RXN-7782)
   no enzyme is linked to this step in the database
4. (+)-dihydromyricetin + 2-oxoglutarate + dioxygen => myricetin + succinate + CO2 + H2O (EC 1.14.20.6; RXN-8450)
   no enzyme is linked to this step in the database
   follows step 2
5. (+)-dihydrokaempferol + 2-oxoglutarate + dioxygen => kaempferol + succinate + CO2 + H2O + H+ (EC 1.14.11.23; RXN1F-93)
   enzyme: Flavonol synthase, encoded by Sphfalx16G068800, Sphfalx16G074100, Sphfalx16G074200, Sphfalx16G074300, Sphfalx06G024100
6. kaempferol + NADPH + H+ + dioxygen => quercetin + NADP+ + H2O (EC 1.14.13.21; RXN-12510)
   no enzyme is linked to this step in the database
7. (+)-taxifolin + 2-oxoglutarate + dioxygen => quercetin + succinate + CO2 + H2O (EC 1.14.20.6; RXN-527)
   enzyme: quercetin synthase, encoded by Sphfalx14G079000, Sphfalx16G009100
   enzyme: Flavonol synthase, encoded by Sphfalx16G068800, Sphfalx16G074100, Sphfalx16G074200, Sphfalx16G074300, Sphfalx06G024100
   follows step 1

Genes (58): Sphfalx06G044600, Sphfalx13G007100, Sphfalx13G007200, Sphfalx13G018900, Sphfalx13G019100, Sphfalx13G019200, Sphfalx13G035400, Sphfalx13G116200, Sphfalx01G081600, Sphfalx14G005000, Sphfalx14G022200, Sphfalx14G048600, Sphfalx07G036300, Sphfalx07G043000, Sphfalx15G003400, Sphfalx15G003900, Sphfalx15G004600, Sphfalx15G004900, Sphfalx15G005100, Sphfalx07G050400, Sphfalx07G055600, Sphfalx01G149500, Sphfalx01G149600, Sphfalx15G054500, Sphfalx16G006600, Sphfalx16G063200, Sphfalx08G004200, Sphfalx16G063300, Sphfalx16G063500, Sphfalx08G022800, Sphfalx08G023000, Sphfalx08G037300, Sphfalx02G104000, Sphfalx02G168000, Sphfalx02G182300, Sphfalx02G208500, Sphfalx09G063300, Sphfalx10G047300, Sphfalx03G142700, Sphfalx17G103600, Sphfalx18G002000, Sphfalx11G024000, Sphfalx18G104300, Sphfalx19G018400, Sphfalx19G052100, Sphfalx19G055400, Sphfalx19G056300, Sphfalx19G057600, Sphfalx12G031300, Sphfalx12G055100, Sphfalx12G055400, Sphfalx16G068800, Sphfalx16G074100, Sphfalx16G074200, Sphfalx16G074300, Sphfalx06G024100, Sphfalx14G079000, Sphfalx16G009100
